Aromatic Acid Breakdown in Desulfovibrio magneticus RS 1
Subsystem of EMBL GEMs Desulfovibrio magneticus RS 1, a genome-scale metabolic model of Desulfovibrio magneticus RS 1. It holds 3 reactions and 2 genes.
The model file names no subsystems; reactions are grouped by the subsystem or pathway that their identifiers have in BiGG, VMH, KEGG or MetaCyc, so a group may be only a fragment of its pathway.

- H+ [periplasm] + 3 Hydroxyphenylacetic acid [periplasm] → H+ [cytosol] + 3 Hydroxyphenylacetic acid [cytosol]. HPA permease, encoded by WP_015862648.1.
- H+ + NADH + O2 + 3 Hydroxyphenylacetic acid → H2O + NAD+ + 3-4-Dihydroxyphenylacetate in the cytosol. HPA monooxygenase (EC 1.14.14.9), no gene assigned.
- Phenylacetic acid [extracellular space] ⇌ Phenylacetic acid [periplasm]. Phenylacetic acid transport via outer membrane porin, encoded by WP_043600019.1.